Isoprenoid biosynthesis in Leptogranulimonas caecicola TOC12

Genome GCF_023168405.1 (Actinomycetota); 10 of 18 orthologous groups present.

- GpsA, Glycerol-3-phosphate dehydrogenase (COG0240; EC 1.1.1.94): OR601_RS03590 (WP_136012884.1, 355 aa)
- DAK1, Dihydroxyacetone kinase (COG2376; EC 2.7.1.29;EC 2.7.1.121): OR601_RS00260 (WP_265591778.1, 574 aa)
- GldA, Glycerol dehydrogenase (COG0371; EC 1.1.1.6): OR601_RS04065 (WP_265592294.1, 363 aa), OR601_RS07320 (WP_265591551.1, 364 aa), OR601_RS07415 (WP_265591568.1, 390 aa)
- Dxr, 1-deoxy-D-xylulose 5-phosphate reductoisomerase (COG0743; EC 1.1.1.267): OR601_RS05030 (WP_265591232.1, 398 aa)
- IspA, Geranylgeranyl pyrophosphate synthase (COG0142; EC 2.5.1.10): OR601_RS02690 (WP_265592106.1, 351 aa)
- IspD, 2-C-methyl-D-erythritol 4-phosphate cytidylyltransferase (COG1211; EC 2.7.7.60): OR601_RS02250 (WP_265592068.1, 254 aa)
- IspE, 4-diphosphocytidyl-2-C-methyl-D-erythritol 2-phosphate synthase (COG1947; EC 2.7.1.148): OR601_RS02180 (WP_136012349.1, 301 aa)
- IspF, 2-C-methyl-D-erythritol 2,4-cyclodiphosphate synthase (COG0245; EC 4.6.1.12): OR601_RS02255 (WP_136012361.1, 160 aa)
- IspG, 4-hydroxy-3-methylbut-2-enyl diphosphate synthase IspG/GcpE (COG0821; EC 1.17.7.1;EC 1.17.7.3): OR601_RS05020 (WP_265591230.1, 394 aa)
- IspH, 4-Hydroxy-3-methylbut-2-enyl diphosphate reductase IspH (COG0761; EC 1.17.7.4): OR601_RS03570 (WP_265592232.1, 293 aa)
Not found in this genome: GlpA (COG0578), PksG (COG3425), HMG1 (COG1257), ERG12 (COG1577), ERG8 (COG3890), MVD1 (COG3407), Idi (COG1443), LldD (COG1304)
